Purine biosynthesis in Neokomagataea tanensis AH13 NBRC 106556

Genome GCF_006542335.1 (Alphaproteobacteria); 16 of 20 orthologous groups present.

- PurF, Glutamine phosphoribosylpyrophosphate amidotransferase (COG0034; EC 2.4.2.14): D5366_RS02675 (WP_141492190.1, 479 aa)
  5-phospho-beta-D-ribosylamine + L-glutamate + diphosphate = 5-phospho-alpha-D-ribose 1-diphosphate + L-glutamine + H2O
- PurD, Phosphoribosylamine-glycine ligase (COG0151; EC 6.3.4.13): D5366_RS09060 (WP_141493197.1, 409 aa)
  5-phospho-beta-D-ribosylamine + glycine + ATP = N(1)-(5-phospho-beta-D-ribosyl)glycinamide + ADP + phosphate + H(+)
- PurN, Folate-dependent phosphoribosylglycinamide formyltransferase (COG0299; EC 2.1.2.2): D5366_RS06670 (WP_141492803.1, 191 aa)
  N(1)-(5-phospho-beta-D-ribosyl)glycinamide + (6R)-10-formyltetrahydrofolate = N(2)-formyl-N(1)-(5-phospho-beta-D-ribosyl)glycinamide + (6S)-5,6,7,8-tetrahydrofolate + H(+)
- PurL1, Phosphoribosylformylglycinamidine (FGAM) synthase, synthetase domain (COG0046; EC 6.3.5.3): D5366_RS10750 (WP_141493638.1, 734 aa)
  N(2)-formyl-N(1)-(5-phospho-beta-D-ribosyl)glycinamide + L-glutamine + ATP + H2O = 2-formamido-N(1)-(5-O-phospho-beta-D-ribosyl)acetamidine + L-glutamate + ADP + phosphate + H(+)
- PurL2, Phosphoribosylformylglycinamidine (FGAM) synthase, glutamine amidotransferase domain (COG0047; EC 6.3.5.3): D5366_RS10745 (WP_141493637.1, 233 aa)
  N(2)-formyl-N(1)-(5-phospho-beta-D-ribosyl)glycinamide + L-glutamine + ATP + H2O = 2-formamido-N(1)-(5-O-phospho-beta-D-ribosyl)acetamidine + L-glutamate + ADP + phosphate + H(+)
- PurS, Phosphoribosylformylglycinamidine (FGAM) synthase, PurS subunit (COG1828; EC 6.3.5.3): D5366_RS10735 (WP_141493635.1, 80 aa)
  N(2)-formyl-N(1)-(5-phospho-beta-D-ribosyl)glycinamide + L-glutamine + ATP + H2O = 2-formamido-N(1)-(5-O-phospho-beta-D-ribosyl)acetamidine + L-glutamate + ADP + phosphate + H(+)
- PurM, Phosphoribosylaminoimidazole (AIR) synthetase (COG0150; EC 6.3.3.1): D5366_RS06675 (WP_141492804.1, 360 aa)
  2-formamido-N(1)-(5-O-phospho-beta-D-ribosyl)acetamidine + ATP = 5-amino-1-(5-phospho-beta-D-ribosyl)imidazole + ADP + phosphate + H(+)
- PurK, Phosphoribosylaminoimidazole carboxylase (NCAIR synthetase) (COG0026; EC 6.3.4.18): D5366_RS11070 (WP_141493687.1, 373 aa)
  5-amino-1-(5-phospho-beta-D-ribosyl)imidazole + hydrogencarbonate + ATP = 5-carboxyamino-1-(5-phospho-D-ribosyl)imidazole + ADP + phosphate + 2 H(+)
- PurE, Phosphoribosylcarboxyaminoimidazole (NCAIR) mutase (COG0041; EC 5.4.99.18): D5366_RS11075 (WP_141493688.1, 174 aa)
  5-carboxyamino-1-(5-phospho-D-ribosyl)imidazole + H(+) = 5-amino-1-(5-phospho-D-ribosyl)imidazole-4-carboxylate
- PurC, Phosphoribosylaminoimidazole-succinocarboxamide (SAICAR) synthase (COG0152; EC 6.3.2.6): D5366_RS10730 (WP_141493634.1, 254 aa)
  5-amino-1-(5-phospho-D-ribosyl)imidazole-4-carboxylate + L-aspartate + ATP = (2S)-2-[5-amino-1-(5-phospho-beta-D-ribosyl)imidazole-4-carboxamido]succinate + ADP + phosphate + 2 H(+)
- PurB, Adenylosuccinate lyase (COG0015; EC 4.3.2.2): D5366_RS10725 (WP_141493633.1, 443 aa)
  (1) N(6)-(1,2-dicarboxyethyl)-AMP = fumarate + AMP. (2) (2S)-2-[5-amino-1-(5-phospho-beta-D-ribosyl)imidazole-4-carboxamido]succinate = 5-amino-1-(5-phospho-beta-D-ribosyl)imidazole-4-carboxamide + fumarate
- PurH, Phosphoribosylaminoimidazolecarboxamide formyltransferase (AICAR transformylase) (COG0138; EC 2.1.2.3): D5366_RS06900 (WP_141492845.1, 525 aa)
  (6R)-10-formyltetrahydrofolate + 5-amino-1-(5-phospho-beta-D-ribosyl)imidazole-4-carboxamide = 5-formamido-1-(5-phospho-D-ribosyl)imidazole-4-carboxamide + (6S)-5,6,7,8-tetrahydrofolate
- PurA, Adenylosuccinate synthase (COG0104; EC 6.3.4.4): D5366_RS05215 (WP_141492578.1, 429 aa)
  IMP + L-aspartate + GTP = N(6)-(1,2-dicarboxyethyl)-AMP + GDP + phosphate + 2 H(+)
- GuaB, IMP dehydrogenase/GMP reductase (COG0516; EC 1.1.1.205): D5366_RS10535 (WP_141493602.1, 494 aa)
  IMP + NAD(+) + H2O = XMP + NADH + H(+)
- GuaA1, GMP synthase, glutamine amidotransferase domain (COG0518; EC 6.3.5.2): D5366_RS03010 (WP_240775311.1, 536 aa)
  XMP + L-glutamine + ATP + H2O = GMP + L-glutamate + AMP + diphosphate + 2 H(+)
- GuaA2, GMP synthase, PP-ATPase domain/subunit (COG0519; EC 6.3.5.2): D5366_RS03010 (WP_240775311.1, 536 aa)
  XMP + L-glutamine + ATP + H2O = GMP + L-glutamate + AMP + diphosphate + 2 H(+)
Not found in this genome: PurT (COG0027), PurU (COG0788), PurP (COG1759), PurO (COG3363)
